Lipopolysaccharide biosynthesis in Aquamicrobium aerolatum DSM 21857

Class: Bacterial outer membrane biogenesis. Proteins placed by automatic annotation (unreviewed entries).

Member: 3-deoxy-8-phosphooctulonate synthase (EC 2.5.1.55). Genes: kdsA (SAMN03080618_02287, A0A1I3PCB0)
  D-arabinose 5-phosphate + phosphoenolpyruvate + H2O = 3-deoxy-alpha-D-manno-2-octulosonate-8-phosphate + phosphate [RHEA:14053]
